Organism: Filifactor alocis ATCC 35896. Proteins placed by automatic annotation (unreviewed entries).

Sub-pathway: L-tryptophan from chorismate
Step 5 of 5: tryptophan synthase (EC 4.2.1.20). Genes: trpB (HMPREF0389_00615, D6GPJ4)
  (1S,2R)-1-C-(indol-3-yl)glycerol 3-phosphate + L-serine = D-glyceraldehyde 3-phosphate + L-tryptophan + H2O [RHEA:10532]

Pathway: L-tryptophan biosynthesis (amino-acid biosynthesis) in Filifactor alocis ATCC 35896.
